inositol diphosphates biosynthesis in Heterosigma akashiwo
Subsystem of 16bestgem Heterosigma akashiwo, a genome-scale metabolic model of Heterosigma akashiwo. It holds 8 reactions and 5 genes.

- ATP + D-myo-inositol 1,3,4,5,6-pentakisphosphate => ADP + phytate + H+ in the cytosol. ATP:1D-myo-inositol 1,3,4,5,6-pentakisphosphate 2-phosphotransferase, encoded by H_akashiwo_Contig884_3_1.
- phytate + ATP => 1D-myoinositol 5-diphosphate 1,2,3,4,6-pentakisphosphate + ADP in the cytosol. 5-diphosphoinositol-1,2,3,4,6-pentakisphosphate synthase, encoded by (H_akashiwo_Contig3391_4_1) or (H_akashiwo_Contig80_3_1) or (H_akashiwo_Contig801_1_1).
- ATP + 1D-myoinositol 5-diphosphate 1,2,3,4,6-pentakisphosphate => ADP + 1D-myo-inositol 1,5-bis(diphosphate) 2,3,4,6-tetrakisphosphate in the cytosol. ATP:1D-myo-inositol-5-diphosphate-pentakisphosphate phosphotransferase, encoded by (H_akashiwo_Contig16_55_1) or (H_akashiwo_Contig3391_4_1).
- ATP + 1D-myoinositol 5-diphosphate 1,2,3,4,6-pentakisphosphate => ADP + 3,5-bisdiphosphoinositol-1D-myo-inositol 2,3,4,6-tetrakisphosphate in the cytosol. RXN-10979, encoded by (H_akashiwo_Contig3391_4_1) or (H_akashiwo_Contig16_55_1).
- ATP + phytate + H+ => ADP + 1D-myo-inositol 3-diphosphate 1,2,4,5,6-pentakisphosphate in the cytosol. RXN-10971, encoded by (H_akashiwo_Contig3391_4_1) or (H_akashiwo_Contig80_3_1) or (H_akashiwo_Contig801_1_1).
- 1D-myo-inositol 3-diphosphate 1,2,4,5,6-pentakisphosphate + ATP => 3,5-bisdiphosphoinositol-1D-myo-inositol 2,3,4,6-tetrakisphosphate + ADP + H+ in the cytosol. RXN-10973, encoded by (H_akashiwo_Contig16_55_1) or (H_akashiwo_Contig3391_4_1).
- ATP + phytate => ADP + 1D-myo-inositol 1-diphosphate 2,3,4,5,6-pentakisphosphate in the cytosol. ATP:1D-myo-inositol-hexakisphosphate phosphotransferase, encoded by (H_akashiwo_Contig16_55_1) or (H_akashiwo_Contig3391_4_1).
- 1D-myo-inositol 1-diphosphate 2,3,4,5,6-pentakisphosphate + ATP => 1D-myo-inositol 1,5-bis(diphosphate) 2,3,4,6-tetrakisphosphate + ADP in the cytosol. ATP:1D-myo-inositol 1-diphosphate 2,3,4,5,6-pentakisphosphate 5-phosphotransferase, encoded by (H_akashiwo_Contig3391_4_1) or (H_akashiwo_Contig16_55_1) or (H_akashiwo_Contig801_1_1) or (H_akashiwo_Contig80_3_1).